Complex: Predicted complex MTAP-TYW3
Organism: Homo sapiens
Complex Portal accession: CPX-23443

Components:
- MTAP (S-methyl-5'-thioadenosine phosphorylase, UniProt Q13126)
- TYW3 (tRNA wybutosine-synthesizing protein 3 homolog, UniProt Q6IPR3)

hu.MAP: huMAP3_02639.1
Evidence: machine learning method evidence used in automatic assertion (ECO:0008004)